Ethanolamine degradation in Clostridium tyrobutyricum DIVETGP

Class: Amine and polyamine degradation. Proteins placed by automatic annotation (unreviewed entries).

Member: ethanolamine ammonia-lyase (EC 4.3.1.7). Genes: eutB (CTDIVETGP_0886, W6N3W2), eutC (CTDIVETGP_0887, W6NFH9)
  ethanolamine = acetaldehyde + NH4(+) [RHEA:15313]
